Regulation of seed size

Organism: Setaria italica
Source: Plant Reactome R-SIT-9035605

Inferred computationally, by protein orthology, from the curated rice pathway; names of forms and residue numbers follow that pathway's proteins.

Part of: Seed development
Child pathways:
- Brassinosteroid signaling
- Auxin signalling

Steps (the source gives no order):

1. Localization of SPL13
Homologues of SPL13 [cytosol] => Homologues of SPL13 [nucleoplasm]
Where:
  Homologues of SPL13 = any of LOC101766432, SETIT_032170mg

2. Localization of SPL14
LOC101773844 [cytosol] => LOC101773844 [nucleoplasm]

3. Localization of SPL16
LOC101762082 [cytosol] => LOC101762082 [nucleoplasm]

4. Localization of GRF6
LOC101785488 [cytosol] => LOC101785488 [nucleoplasm]

Members (sub-pathways included) (91): LOC101752664, LOC101752791, LOC101753515, LOC101754121, LOC101754220, LOC101755280, LOC101756106, LOC101756248, LOC101756487, LOC101756773, LOC101757257, LOC101757779, LOC101757803, LOC101758484, LOC101758573, LOC101758683, LOC101760336, LOC101762003, LOC101762082, LOC101762209, LOC101762644, LOC101762976, LOC101763152, LOC101763284, LOC101763779, LOC101763863, LOC101764836, LOC101765177, LOC101765679, LOC101765799, LOC101766246, LOC101766432, LOC101766475, LOC101767811, LOC101768925, LOC101768927, LOC101769861, LOC101770000, LOC101771394, LOC101772308, LOC101773098, LOC101773247, LOC101773755, LOC101773844, LOC101774024, LOC101774981, LOC101775009, LOC101775055, LOC101775440, LOC101775649, LOC101776042, LOC101776224, LOC101776649, LOC101776797, LOC101776885, LOC101777808, LOC101778027, LOC101778772, LOC101779297, LOC101779853, LOC101779977, LOC101780683, LOC101780784, LOC101781038, LOC101781693, LOC101781735, LOC101782451, LOC101782762, LOC101782847, LOC101783298, LOC101783324, LOC101783358, LOC101783804, LOC101784015, LOC101784034, LOC101784240, LOC101784740, LOC101785097, LOC101785305, LOC101785366, LOC101785488, LOC101785631, LOC101785828, LOC101786423, LOC101786544, LOC101786550, LOC101786587, SETIT_000693mg, SETIT_004598mg, SETIT_026805mg, SETIT_032170mg